L-methionine biosynthesis via salvage pathway in Novosphingobium sediminicola

Class: Amino-acid biosynthesis. Proteins placed by automatic annotation (unreviewed entries).

Sub-pathway: S-methyl-5-thio-alpha-D-ribose 1-phosphate from S-methyl-5'-thioadenosine (phosphorylase route)
Step 1 of 1: S-methyl-5'-thioadenosine phosphorylase (EC 2.4.2.28). Genes: mtnP (GGR38_000143, A0A7W6G4H0)
  S-methyl-5'-thioadenosine + phosphate = 5-(methylsulfanyl)-alpha-D-ribose 1-phosphate + adenine [RHEA:11852]
